Organism: Chitinibacter bivalviorum. Proteins placed by automatic annotation (unreviewed entries).

Member: tRNA (guanine(46)-N(7))-methyltransferase (EC 2.1.1.33). Genes: trmB (HQ393_00545, A0A7H9BDR9)
  guanosine(46) in tRNA + S-adenosyl-L-methionine = N(7)-methylguanosine(46) in tRNA + S-adenosyl-L-homocysteine [RHEA:42708]

Pathway: N(7)-methylguanine-tRNA biosynthesis (trna modification) in Chitinibacter bivalviorum.
